Protein biosynthesis > translation initiation > Pre-Initiation Complex (PIC) module > eIF2 Met-tRNA binding factor activity > eIF2-GDP recycling complex (eIF2B) > component eIF2B-delta
Prasinoderma coloniale, MapMan bin assignment (PLAZA 5.0)

Identifier: 17.4.1.2.3.4
Parent bin: Protein biosynthesis > translation initiation > Pre-Initiation Complex (PIC) module > eIF2 Met-tRNA binding factor activity > eIF2-GDP recycling complex (eIF2B)

Genes assigned to this bin (1):
- PRCOL_00001804
